Terpenoid backbone biosynthesis - Sandaracinus amylolyticus
KEGG pathway samy00900
Organism: Sandaracinus amylolyticus (Prokaryotes > Bacteria > Myxococcota > Sandaracinus)
Projected from a reference pathway through KEGG orthologs, so not all of it need apply to this organism.
Class: Metabolism > Metabolism of terpenoids and polyketides

C10-C20 isoprenoid biosynthesis, bacteria (module M00364, complete in this genome):
Step 1: Dimethylallyl diphosphate + Isopentenyl diphosphate => Geranyl diphosphate. Dimethylallyl diphosphate + Isopentenyl diphosphate <=> Diphosphate + Geranyl diphosphate (R01658, EC 2.5.1.1). Catalysed by geranylgeranyl diphosphate synthase, type I: DB32_000808.
Step 2: Geranyl diphosphate + Isopentenyl diphosphate => trans,trans-Farnesyl diphosphate. Geranyl diphosphate + Isopentenyl diphosphate <=> Diphosphate + trans,trans-Farnesyl diphosphate (R02003, EC 2.5.1.10). Catalysed by geranylgeranyl diphosphate synthase, type I: DB32_000808.
Step 3: trans,trans-Farnesyl diphosphate + Isopentenyl diphosphate => Geranylgeranyl diphosphate. trans,trans-Farnesyl diphosphate + Isopentenyl diphosphate <=> Diphosphate + Geranylgeranyl diphosphate (R02061, EC 2.5.1.29). Catalysed by geranylgeranyl diphosphate synthase, type I: DB32_000808.

C5 isoprenoid biosynthesis, mevalonate pathway (module M00095, partly present):
Step 1: Acetyl-CoA <=> Acetoacetyl-CoA. 2 Acetyl-CoA <=> CoA + Acetoacetyl-CoA (R00238, EC 2.3.1.9). Catalysed by acetyl-CoA C-acetyltransferase: DB32_000278, DB32_001564, DB32_004176, DB32_008463.
Step 2: Acetoacetyl-CoA + Acetyl-CoA => (S)-3-Hydroxy-3-methylglutaryl-CoA. (S)-3-Hydroxy-3-methylglutaryl-CoA + CoA <=> Acetyl-CoA + H2O + Acetoacetyl-CoA (R01978, EC 2.3.3.10). Catalysed by hydroxymethylglutaryl-CoA synthase: DB32_006705.
Step 3: (S)-3-Hydroxy-3-methylglutaryl-CoA => (R)-Mevalonate. Reaction R02082. No gene is listed for this step.
Step 4: (R)-Mevalonate => (R)-5-Phosphomevalonate. ATP + (R)-Mevalonate <=> ADP + (R)-5-Phosphomevalonate (R02245, EC 2.7.1.36). Catalysed by mevalonate kinase: DB32_000807.
Step 5: (R)-5-Phosphomevalonate => (R)-5-Diphosphomevalonate. ATP + (R)-5-Phosphomevalonate <=> ADP + (R)-5-Diphosphomevalonate (R03245, EC 2.7.4.2). Catalysed by phosphomevalonate kinase: DB32_000805.
Step 6: (R)-5-Diphosphomevalonate => Isopentenyl diphosphate. ATP + (R)-5-Diphosphomevalonate <=> ADP + Orthophosphate + Isopentenyl diphosphate + CO2 (R01121, EC 4.1.1.33). Catalysed by diphosphomevalonate decarboxylase: DB32_000806.
Step 7: Isopentenyl diphosphate <=> Dimethylallyl diphosphate (R01123, EC 5.3.3.2). Catalysed by isopentenyl-diphosphate Delta-isomerase: DB32_000809, DB32_006295.

Further reactions:
(S)-3-Hydroxy-3-methylglutaryl-CoA <=> (R)-Mevalonate. (R)-Mevalonate + CoA + 2 NAD+ <=> (S)-3-Hydroxy-3-methylglutaryl-CoA + 2 NADH + 2 H+ (R02081, EC 1.1.1.88). Catalysed by hydroxymethylglutaryl-CoA reductase: DB32_000804, DB32_006294.
trans,trans-Farnesyl diphosphate => di-trans,poly-cis-Undecaprenyl diphosphate. trans,trans-Farnesyl diphosphate + 8 Isopentenyl diphosphate <=> di-trans,poly-cis-Undecaprenyl diphosphate + 8 Diphosphate (R06447, EC 2.5.1.31). Catalysed by undecaprenyl diphosphate synthase: DB32_008600.
trans,trans-Farnesyl diphosphate => all-trans-Octaprenyl diphosphate. trans,trans-Farnesyl diphosphate + 5 Isopentenyl diphosphate <=> all-trans-Octaprenyl diphosphate + 5 Diphosphate (R09248, EC 2.5.1.90). Catalysed by octaprenyl-diphosphate synthase: DB32_008592.

Modules complete in this genome:
C10-C20 isoprenoid biosynthesis, bacteria (M00364)
C10-C20 isoprenoid biosynthesis, archaea (M00365)
